Organism: Homo sapiens
Evidence: text mining, prediction, high-throughput screens or automatic expansion of pathway diagrams; not curated as such by hand

Text-mined or predicted regulation:
- CDK2 (Cyclin-dependent kinase 2) acts on [this gene product] [Sparser; PMID 33402344, 33771996]
- CCNA2 (Cyclin-A2) acts on [this gene product] [Sparser; PMID 33771996]
- FRY (Protein furry homolog) acts on [this gene product] [REACH; PMID 22753416]
- JTB (Protein JTB) acts on [this gene product] [REACH; PMID 34197606]
- MELK (Maternal embryonic leucine zipper kinase) acts on [this gene product] [Sparser; PMID 33262323]
- NUAK1 (NUAK family SNF1-like kinase 1) acts on [this gene product] [RLIMS-P; PMID 24785407]
- OPTN (Optineurin) acts on [this gene product] [REACH, Reactome; PMID 22365832]
- PRKG1 (cGMP-dependent protein kinase 1) acts on [this gene product] [NetworKIN; PMID 17570479]
- FOXO1 (Forkhead box protein O1) induces transcription of [this gene product] [GEREDB; PMID 18356527]
- SMARCA1 (SWI/SNF-related matrix-associated actin-dependent regulator of chromatin subfamily A member 1) induces transcription of [this gene product] [ExTRI; PMID 15105433]
- Transcription factors without a cited paper, each regulates transcription of [this gene product]: BATF, SIN3A [ENCODE-proximal]; CTCF, ETS1, FOS, HNF4A, MITF, PRDM14, TFAP2C, ZNF263 [PAZAR, DoRothEA confidence D]
- Phosphorylation at Ser2 by NUAK1 [RLIMS-P; PMID 24785407]
- Phosphorylation at Ser137 by JTB [REACH; PMID 34197606]
- Phosphorylation at Thr210 by BORA [REACH, Sparser; PMID 26206521, 28126323, 30832234]; PPP1R12A [REACH; PMID 18477460, 19734049]; CDK2 [Sparser; PMID 33402344, 33771996]; OPTN [REACH, Reactome; PMID 22365832]; SLK [REACH, RLIMS-P; PMID 27662907]; FRY [REACH; PMID 22753416]; ATR [REACH; PMID 30854428]; PDPK1 [REACH, Sparser; PMID 34079928]; CCNA2 [Sparser; PMID 33771996]; MELK [Sparser; PMID 33262323]; PRKG1 [KEA; PMID 17570479]; HASPIN [PhosphoNetworks]; NEK9 [PhosphoNetworks]
- Phosphorylation at Ser330 by HASPIN [PhosphoNetworks]
- Phosphorylation at Ser335 by HASPIN [PhosphoNetworks]
- Phosphorylation at Ser387 by EIF2AK2 [PhosphoNetworks]

Target: PLK1
Identifier: P53350
Protein name: Serine/threonine-protein kinase PLK1